Organism: Gossypium raimondii
Source: PlantRegMap
Method: promoter scan with the factor's binding motif, no further support

Genes with the motif in their promoter (473):
Gorai.002G054800 Gorai.006G224600 Gorai.005G135400 Gorai.011G291700 Gorai.012G132200 Gorai.007G051700 Gorai.003G080300 Gorai.007G095300 Gorai.005G070600 Gorai.009G124500 Gorai.007G192400 Gorai.005G165300 Gorai.013G213100 Gorai.005G080100 Gorai.012G037600 Gorai.008G176300 Gorai.012G167300 Gorai.001G238700 Gorai.011G016900 Gorai.005G050600 Gorai.011G258000 Gorai.004G171300 Gorai.008G010000 Gorai.001G029600 Gorai.002G170200
Gorai.009G184300 Gorai.007G023000 Gorai.002G170400 Gorai.007G103400 Gorai.012G163100 Gorai.004G170800 Gorai.009G226100 Gorai.008G227700 Gorai.012G067500 Gorai.001G208900 Gorai.004G196200 Gorai.008G151800 Gorai.009G311600 Gorai.007G052900 Gorai.001G039500 Gorai.006G182000 Gorai.005G036800 Gorai.004G079200 Gorai.009G054000 Gorai.006G027900 Gorai.011G012500 Gorai.013G202900 Gorai.008G115700 Gorai.013G079200 Gorai.013G141700
Gorai.001G119600 Gorai.007G352100 Gorai.004G209100 Gorai.009G107100 Gorai.009G431200 Gorai.009G444900 Gorai.008G029100 Gorai.002G146100 Gorai.004G266300 Gorai.007G269500 Gorai.001G162500 Gorai.012G060600 Gorai.003G050000 Gorai.002G144700 Gorai.005G043100 Gorai.005G226600 Gorai.008G266600 Gorai.003G095600 Gorai.005G191600 Gorai.006G025400 Gorai.002G005000 Gorai.006G249100 Gorai.005G250500 Gorai.004G265900 Gorai.005G040900
Gorai.009G059800 Gorai.007G270100 Gorai.007G092300 Gorai.002G236800 Gorai.009G080500 Gorai.008G125000 Gorai.013G103100 Gorai.011G071300 Gorai.011G273900 Gorai.007G373200 Gorai.007G321000 Gorai.009G387200 Gorai.013G196700 Gorai.009G035400 Gorai.002G058200 Gorai.013G062700 Gorai.003G135700 Gorai.008G294900 Gorai.013G143000 Gorai.001G173200 Gorai.007G077500 Gorai.008G191900 Gorai.006G220600 Gorai.006G143100 Gorai.010G197500
Gorai.007G033000 Gorai.007G203900 Gorai.009G103100 Gorai.005G249700 Gorai.002G047800 Gorai.003G058000 Gorai.006G050800 Gorai.009G429400 Gorai.004G159600 Gorai.009G160200 Gorai.001G010000 Gorai.010G171100 Gorai.001G214900 Gorai.003G113200 Gorai.006G143900 Gorai.002G063100 Gorai.009G033800 Gorai.001G014600 Gorai.008G108800 Gorai.005G075000 Gorai.005G036100 Gorai.002G228200 Gorai.009G210800 Gorai.002G196900 Gorai.004G160100
Gorai.005G244700 Gorai.006G023100 Gorai.011G133500 Gorai.009G448100 Gorai.007G126600 Gorai.002G119800 Gorai.002G233800 Gorai.009G059600 Gorai.008G092600 Gorai.009G033000 Gorai.005G169700 Gorai.008G007700 Gorai.007G162000 Gorai.013G139400 Gorai.013G097400 Gorai.008G275000 Gorai.009G164900 Gorai.001G233600 Gorai.011G003400 Gorai.011G031900 Gorai.009G227500 Gorai.012G124600 Gorai.007G133300 Gorai.003G132200 Gorai.009G447100
Gorai.002G164600 Gorai.012G115100 Gorai.007G331000 Gorai.009G445100 Gorai.013G115900 Gorai.003G052600 Gorai.008G072200 Gorai.006G105000 Gorai.013G010500 Gorai.009G253200 Gorai.009G099400 Gorai.010G205500 Gorai.011G227900 Gorai.N011700 Gorai.003G170700 Gorai.004G246700 Gorai.006G272800 Gorai.010G065500 Gorai.004G147800 Gorai.003G016300 Gorai.009G276100 Gorai.009G440000 Gorai.012G066500 Gorai.002G089100 Gorai.012G145800
Gorai.002G099800 Gorai.003G063700 Gorai.007G232600 Gorai.011G287500 Gorai.006G037200 Gorai.008G084200 Gorai.002G245600 Gorai.008G054600 Gorai.003G021700 Gorai.008G051200 Gorai.007G145400 Gorai.013G135600 Gorai.002G048900 Gorai.009G219300 Gorai.001G000900 Gorai.003G085500 Gorai.002G258300 Gorai.013G259800 Gorai.001G271000 Gorai.009G436000 Gorai.012G137400 Gorai.011G059900 Gorai.009G171500 Gorai.004G119300 Gorai.004G187200
Gorai.009G252600 Gorai.002G178300 Gorai.009G258000 Gorai.001G030000 Gorai.006G047500 Gorai.011G051500 Gorai.007G230200 Gorai.009G237200 Gorai.009G131700 Gorai.010G216700 Gorai.004G205400 Gorai.013G237200 Gorai.009G138900 Gorai.001G139900 Gorai.009G261000 Gorai.009G261800 Gorai.012G129900 Gorai.003G135800 Gorai.005G125200 Gorai.009G316600 Gorai.009G439400 Gorai.006G270000 Gorai.001G072100 Gorai.013G050600 Gorai.003G139100
Gorai.001G202700 Gorai.007G370100 Gorai.007G088500 Gorai.012G033400 Gorai.009G439000 Gorai.006G172900 Gorai.002G130900 Gorai.005G224500 Gorai.005G099500 Gorai.007G253600 Gorai.009G108300 Gorai.013G183100 Gorai.009G215200 Gorai.009G057200 Gorai.010G066300 Gorai.009G059900 Gorai.004G228800 Gorai.011G287200 Gorai.007G080600 Gorai.003G092100 Gorai.009G028200 Gorai.004G119500 Gorai.004G112000 Gorai.002G248400 Gorai.008G286600
Gorai.003G185400 Gorai.013G010600 Gorai.008G232600 Gorai.008G269400 Gorai.006G113000 Gorai.013G160400 Gorai.002G103700 Gorai.003G117200 Gorai.007G036400 Gorai.009G062700 Gorai.001G260000 Gorai.008G107900 Gorai.012G096400 Gorai.006G105700 Gorai.009G348400 Gorai.011G232900 Gorai.012G070600 Gorai.011G275100 Gorai.009G002300 Gorai.008G208800 Gorai.008G270600 Gorai.003G000300 Gorai.005G262500 Gorai.011G064900 Gorai.005G037300
Gorai.002G040300 Gorai.005G126400 Gorai.005G105800 Gorai.008G014000 Gorai.010G050300 Gorai.001G059000 Gorai.007G270700 Gorai.010G176100 Gorai.010G221900 Gorai.007G129000 Gorai.003G001500 Gorai.008G167900 Gorai.006G165500 Gorai.010G013700 Gorai.013G099100 Gorai.006G106500 Gorai.003G154600 Gorai.009G308100 Gorai.001G235700 Gorai.007G264900 Gorai.007G161000 Gorai.008G169200 Gorai.012G109800 Gorai.009G108500 Gorai.009G446400
Gorai.010G011500 Gorai.003G071100 Gorai.003G005600 Gorai.010G057000 Gorai.009G239600 Gorai.004G002000 Gorai.009G074500 Gorai.002G165800 Gorai.007G076700 Gorai.006G148300 Gorai.009G227100 Gorai.009G156600 Gorai.009G214800 Gorai.007G284500 Gorai.006G013900 Gorai.004G278300 Gorai.008G109100 Gorai.013G105100 Gorai.005G139400 Gorai.006G052000 Gorai.003G115300 Gorai.012G079000 Gorai.007G003900 Gorai.007G071500 Gorai.008G217500
Gorai.007G302900 Gorai.005G123600 Gorai.009G386600 Gorai.009G065000 Gorai.011G015600 Gorai.005G234100 Gorai.004G212700 Gorai.009G057600 Gorai.004G177700 Gorai.005G265100 Gorai.009G265600 Gorai.011G280800 Gorai.007G208200 Gorai.012G166200 Gorai.009G084900 Gorai.012G185200 Gorai.009G191200 Gorai.012G123600 Gorai.010G171900 Gorai.006G148000 Gorai.013G017000 Gorai.012G094600 Gorai.013G176900 Gorai.007G269800 Gorai.001G116300
Gorai.007G127600 Gorai.010G061300 Gorai.005G048600 Gorai.009G447600 Gorai.012G067600 Gorai.012G126800 Gorai.011G157800 Gorai.005G117700 Gorai.008G260800 Gorai.011G240700 Gorai.004G009600 Gorai.012G003500 Gorai.003G084600 Gorai.011G278500 Gorai.006G068900 Gorai.001G185300 Gorai.005G118800 Gorai.003G140800 Gorai.004G013600 Gorai.007G061300 Gorai.007G194400 Gorai.010G035500 Gorai.004G045300 Gorai.003G136300 Gorai.012G172200
Gorai.008G106700 Gorai.008G145200 Gorai.013G022700 Gorai.010G074400 Gorai.007G090400 Gorai.008G084400 Gorai.012G041800 Gorai.009G134500 Gorai.005G182900 Gorai.009G047400 Gorai.008G241200 Gorai.008G056600 Gorai.011G030100 Gorai.007G115900 Gorai.002G127600 Gorai.010G002600 Gorai.013G211100 Gorai.009G001100 Gorai.009G455200 Gorai.012G116400 Gorai.007G182600 Gorai.003G062200 Gorai.007G039900 Gorai.011G044400 Gorai.011G210100
Gorai.002G097700 Gorai.010G031500 Gorai.010G014100 Gorai.011G228100 Gorai.005G036600 Gorai.007G243600 Gorai.010G084300 Gorai.010G219800 Gorai.004G222700 Gorai.001G030900 Gorai.009G193100 Gorai.007G030200 Gorai.010G162700 Gorai.011G125100 Gorai.005G134500 Gorai.008G149200 Gorai.005G099600 Gorai.007G101800 Gorai.008G021100 Gorai.008G203300 Gorai.009G439600 Gorai.004G247500 Gorai.009G193700 Gorai.009G063700 Gorai.005G242300
Gorai.012G008100 Gorai.001G155700 Gorai.002G110900 Gorai.007G234200 Gorai.002G012100 Gorai.005G137100 Gorai.011G214200 Gorai.007G248700 Gorai.008G094400 Gorai.009G419500 Gorai.011G125500 Gorai.004G240300 Gorai.002G137000 Gorai.007G099900 Gorai.007G006200 Gorai.010G146400 Gorai.005G051200 Gorai.003G175300 Gorai.001G274900 Gorai.011G211400 Gorai.002G091200 Gorai.011G125600 Gorai.004G150400 Gorai.011G057300 Gorai.001G210200
Gorai.001G106600 Gorai.001G239800 Gorai.009G243300 Gorai.004G202200 Gorai.012G131700 Gorai.011G256400 Gorai.006G223000 Gorai.013G090400 Gorai.005G262600 Gorai.008G145400 Gorai.008G016300 Gorai.007G296800 Gorai.008G039000 Gorai.010G159600 Gorai.006G012200 Gorai.008G278100 Gorai.002G123700 Gorai.013G034000 Gorai.009G254600 Gorai.010G202200 Gorai.005G112800 Gorai.001G178200 Gorai.002G205500

Regulon: Gorai.012G013900 targets
